Fatty acid beta-oxidation in Microthyrium microscopicum

Class: Lipid metabolism. Proteins placed by automatic annotation (unreviewed entries).

Member: enoyl-CoA hydratase 2 (EC 4.2.1.119); (3R)-hydroxyacyl-CoA dehydrogenase (EC 1.1.1.n12). Genes: BT63DRAFT_428554 (A0A6A6U391)
  a (3R)-3-hydroxyacyl-CoA = a (2E)-enoyl-CoA + H2O [RHEA:26526]
  a (3R)-3-hydroxyacyl-CoA + NAD(+) = a 3-oxoacyl-CoA + NADH + H(+) [RHEA:32711]
Other members. Genes: BT63DRAFT_400707 (A0A6A6UE49), BT63DRAFT_366721 (A0A6A6USU6)
